Nitrogen metabolism in Francisella salimarina
Subsystem of 2599927.4 (emmamglass/ProbioticsAndWomensHealth), a genome-scale metabolic model of Francisella salimarina. It holds 5 reactions and 6 genes.
The model file names no subsystems; reactions are grouped by the subsystem or pathway that their identifiers have in BiGG, VMH, KEGG or MetaCyc, so a group may be only a fragment of its pathway.
The model names genes by KEGG entries, such as fmi:F0R74_08520. These are probably homologs, not this organism's own genes.

- Carbamate + ATP <-> ADP + Carbamoylphosphate in the cytosol. ATP:carbamate phosphotransferase (EC 2.7.2.2), encoded by fmi:F0R74_08520 or frt:F7308_0022 or haxi:HAALTHF_04080n.
- Ethylnitronate + FMNH2 + O2 + H+ <-> H2O + FMN + Acetaldehyde + Nitrite in the cytosol. ethylnitronate:oxygen 2-oxidoreductase (nitrite-forming) (EC 1.13.12.16), encoded by fad:CDH04_03645.
- Nitrite + 3 NADH + 4 H+ -> NH4OH + H2O + 3 NAD in the cytosol. ammonium-hydroxide:NADP+ oxidoreductase (EC 1.7.1.4), encoded by cbl:CLK_0777.
- 2 H2O + NH3 + 6 Oxidizedferredoxin <-> 7 H+ + Nitrite + 6 Reducedferredoxin in the cytosol. Ammonia:ferredoxin oxidoreductase (EC 1.7.7.1), no gene assigned.
- N2 + 16 H2O + 16 ATP + 8 Reducedferredoxin <-> 16 ADP + 16 Phosphate + 2 NH3 + 6 H+ + 8 Oxidizedferredoxin + H2 in the cytosol. reduced ferredoxin:dinitrogen oxidoreductase (ATP-hydrolysing) (EC 1.18.6.1), encoded by taci:TDSAC_1033.

Genes: taci:TDSAC_1033, fmi:F0R74_08520, frt:F7308_0022, haxi:HAALTHF_04080n, cbl:CLK_0777, fad:CDH04_03645